DTMP biosynthesis via salvage pathway in Janthinobacterium violaceinigrum

Class: Pyrimidine metabolism. Proteins placed by automatic annotation (unreviewed entries).

Sub-pathway: dTMP from thymine
Step 1 of 2: thymidine phosphorylase (EC 2.4.2.4); pyrimidine-nucleoside phosphorylase (EC 2.4.2.2). Genes: deoA (GCN75_05315, A0A6I1I8U8)
  thymidine + phosphate = 2-deoxy-alpha-D-ribose 1-phosphate + thymine [RHEA:16037]
